2339233.3 (emmamglass/ProbioticsAndWomensHealth): Biosynthesis of unsaturated fatty acids
Organism: Enterobacter chuandaensis
3 reactions and 20 genes.
The model file names no subsystems; reactions are grouped by the subsystem or pathway that their identifiers have in BiGG, VMH, KEGG or MetaCyc, so a group may be only a fragment of its pathway.
Identifiers like pib:BBD41_26560 are KEGG genes, often of other species, which seem to stand in for this genome's matching genes.

reaction | equation | compartment | EC | gene rule | PMID
rxn07573 | 3-Oxostearoyl-CoA + NADPH + H+ ⇌ 3-Hydroxystearoyl-CoA + NADP | cytosol | 1.1.1.- | pib:BBD41_26560 or sgn:SGRA_2894 or hqi:H9L05_06265 or kba:A0U89_04040 or echg:FY206_07150 or sof:NCTC11214_00598 or sti:Sthe_3439 or ebg:FAI37_08165 or pxl:BS614_00855 or enc:ECL_03797 or echg:FY206_09930 or pjd:Pjdr2_1692 or dwd:DSCW_59070 or mfun:GXM21_03100 or mphl:MPHLCCUG_04234 or plw:D5F53_31075 or gjf:M493_17165 | -
rxn07725 | (6Z,9Z,12Z,15Z,18Z,21Z)-3-Hydroxytetracosahexa-6,9,12,15,18,21- enoyl-CoA ⇌ (2E,6Z,9Z,12Z,15Z,18Z,21Z)-Tetracosahepta-2,6,9,12,15,18,21-enoyl- CoA + H2O | cytosol | 4.2.1.- | ebg:FAI37_07840 or ebg:FAI37_13370 or sei:SPC_4090 | -
rxn07741 | (6Z,9Z,12Z,15Z,18Z)-3-Hydroxytetracosapenta-6,9,12,15,18-enoyl-CoA ⇌ (2E,6Z,9Z,12Z,15Z,18Z)-Tetracosahexa-2,6,9,12,15,18-enoyl-CoA + H2O | cytosol | 4.2.1.- | ebg:FAI37_07840 or ebg:FAI37_13370 or sei:SPC_4090 | -